Pathway: beta-Alanine metabolism - Klebsiella sp. CTHL.F3a
KEGG pathway klc00410
Organism: Klebsiella sp. CTHL.F3a (Prokaryotes > Bacteria > Enterobacteria > Klebsiella)
The steps and any description are KEGG's general ones. This genome's genes are matched to them by orthology.
Class: Metabolism > Metabolism of other amino acids

## Reactions
  Propenoyl-CoA <=> 3-Hydroxypropionyl-CoA. 3-Hydroxypropionyl-CoA <=> Propenoyl-CoA + H2O (R03045, EC 4.2.1.17). Catalysed by enoyl-CoA hydratase: K7H21_13180; 3-hydroxyacyl-CoA dehydrogenase / enoyl-CoA hydratase / 3-hydroxybutyryl-CoA epimerase: fadJ (K7H21_07900); 3-hydroxyacyl-CoA dehydrogenase / enoyl-CoA hydratase / 3-hydroxybutyryl-CoA epimerase / enoyl-CoA isomerase: fadB (K7H21_26665).
  3-Oxopropanoate => Acetyl-CoA. 3-Oxopropanoate + CoA + NAD+ <=> Acetyl-CoA + CO2 + NADH + H+ (R00705, EC 1.2.1.18, 1.2.1.27). Catalysed by malonate-semialdehyde dehydrogenase (acetylating) / methylmalonate-semialdehyde dehydrogenase: K7H21_24970, K7H21_25195.
  3-Oxopropanoate => Acetyl-CoA. 3-Oxopropanoate + CoA + NADP+ <=> Acetyl-CoA + CO2 + NADPH + H+ (R00706, EC 1.2.1.18). Catalysed by malonate-semialdehyde dehydrogenase (acetylating) / methylmalonate-semialdehyde dehydrogenase: K7H21_24970, K7H21_25195.
  beta-Alanine <=> 3-Oxopropanoate. beta-Alanine + 2-Oxoglutarate <=> 3-Oxopropanoate + L-Glutamate (R00908, EC 2.6.1.19, 2.6.1.55). Catalysed by 4-aminobutyrate aminotransferase: K7H21_01625; taurine---2-oxoglutarate transaminase: K7H21_20450.
  beta-Alanine => Pantothenate. ATP + (R)-Pantoate + beta-Alanine <=> AMP + Diphosphate + Pantothenate (R02473, EC 6.3.2.1). Catalysed by pantoate--beta-alanine ligase: panC (K7H21_23240).
  L-Aspartate => beta-Alanine. L-Aspartate <=> beta-Alanine + CO2 (R00489, EC 4.1.1.11). Catalysed by aspartate 1-decarboxylase: panD (K7H21_23245).
  5,6-Dihydrouracil <=> 3-Ureidopropionate. 5,6-Dihydrouracil + H2O <=> 3-Ureidopropionate (R02269, EC 3.5.2.2). Catalysed by dihydropyrimidinase: hydA (K7H21_11185).
  3-Ureidopropionate <=> beta-Alanine. 3-Ureidopropionate + H2O <=> beta-Alanine + CO2 + Ammonia (R00905, EC 3.5.1.6). Catalysed by beta-ureidopropionase / N-carbamoyl-L-amino-acid hydrolase: K7H21_20500, K7H21_20800.
  4-Aminobutyraldehyde => 4-Aminobutanoate. 4-Aminobutyraldehyde + NAD+ + H2O <=> 4-Aminobutanoate + NADH + H+ (R02549, EC 1.2.1.19). Catalysed by aminobutyraldehyde dehydrogenase: patD (K7H21_13485).
  1,3-Diaminopropane => 3-Aminopropanal. 1,3-Diaminopropane + Oxygen + H2O <=> 3-Aminopropanal + Ammonia + Hydrogen peroxide (R03139, EC 1.4.3.21). Catalysed by primary-amine oxidase: tynA (K7H21_13145).
